Organism: Phaeodactylibacter luteus. Proteins placed by automatic annotation (unreviewed entries).

Sub-pathway: pyridoxine 5'-phosphate from D-erythrose 4-phosphate
Step 3 of 5: phosphoserine transaminase (EC 2.6.1.52). Genes: serC (FRY97_06160, A0A5C6RT86)
  O-phospho-L-serine + 2-oxoglutarate = 3-phosphooxypyruvate + L-glutamate [RHEA:14329]
  4-(phosphooxy)-L-threonine + 2-oxoglutarate = (R)-3-hydroxy-2-oxo-4-phosphooxybutanoate + L-glutamate [RHEA:16573]
Step 5 of 5: pyridoxine 5'-phosphate synthase (EC 2.6.99.2). Genes: pdxJ (FRY97_09080, A0A5C6RPA8)
  3-amino-2-oxopropyl phosphate + 1-deoxy-D-xylulose 5-phosphate = pyridoxine 5'-phosphate + phosphate + 2 H2O + H(+) [RHEA:15265]

Pathway: pyridoxine 5'-phosphate biosynthesis (cofactor biosynthesis) in Phaeodactylibacter luteus.
